L-alanine degradation via dehydrogenase pathway in Mycobacterium [tuberculosis] TKK-01-0051

Class: Amino-acid degradation. Proteins placed by automatic annotation (unreviewed entries).

Sub-pathway: NH(3) and pyruvate from L-alanine
Step 1 of 1: alanine dehydrogenase (EC 1.4.1.1). Genes: K875_02070 (A0A051U6J0)
  L-alanine + NAD(+) + H2O = pyruvate + NH4(+) + NADH + H(+) [RHEA:18405]
